A KEGG organism pathway
Organism: Verticillium alfalfae (Eukaryotes > Fungi > Ascomycetes > Sordariomycetes)
Projected from a reference pathway through KEGG orthologs, so not all of it need apply to this organism.

Reactions:
1-Methylxanthine => 1-Methyluric acid. 1-Methylxanthine + H2O + Oxygen <=> 1-Methyluric acid + Hydrogen peroxide (R07942, EC 1.17.3.2). Catalysed by xanthine dehydrogenase/oxidase: VDBG_05801.
1,3,7-Trimethyluric acid => 3,6,8-Trimethylallantoin. 1,3,7-Trimethyluric acid + Oxygen + 2 H2O <=> 3,6,8-Trimethylallantoin + CO2 + Hydrogen peroxide (R07981, EC 1.7.3.3). Catalysed by urate oxidase: VDBG_06639.
1,7-Dimethylxanthine => 1,7-Dimethyluric acid. 1,7-Dimethylxanthine + Oxygen + H2O <=> 1,7-Dimethyluric acid + Hydrogen peroxide (R07977, EC 1.17.3.2). Catalysed by xanthine dehydrogenase/oxidase: VDBG_05801.
Theobromine => 3,7-Dimethyluric acid. Theobromine + H2O + Oxygen <=> 3,7-Dimethyluric acid + Hydrogen peroxide (R07978, EC 1.17.3.2). Catalysed by xanthine dehydrogenase/oxidase: VDBG_05801.
7-Methylxanthine => 7-Methyluric acid. 7-Methylxanthine + Oxygen + H2O <=> 7-Methyluric acid + Hydrogen peroxide (R07979, EC 1.17.3.2). Catalysed by xanthine dehydrogenase/oxidase: VDBG_05801.

The pathway described above: Caffeine metabolism - Verticillium alfalfae
KEGG pathway val00232
Class: Metabolism > Biosynthesis of other secondary metabolites
